glycine betaine biosynthesis III (plants)

Organism: Zea mays CML333
Source: MaizeGDB_E2P2_CML333 E2P2 pathway table (computationally predicted pathway/genome database)

Identifier: PWY1F-353
Synonyms: glycine betaine biosynthesis
Pathway class: Betaine Biosynthesis
Linked pathways: choline -> choline biosynthesis I
Evidence in the reference record: computational

Summary (from the reference record of this pathway):
General background Glycine betaine (N,N,N-trimethylglycine) is a very efficient osmolyte found in a wide range of bacteria and plants, where it is accumulated at high cytoplasmic concentrations in response to osmotic stress, to act as an osmoprotectant. In addition to its osmoprotectant activity, glycine betaine is also a potent protectant against mutagenic compounds [PMID 12730887, 15802867] and radiation-induced damage [PMID 12841603]. Glycine betaine can either be taken up directly from the environment, or synthesized. A common biosynthesis pathway for glycine betaine is from choline, utilizing a two-step pathway with betaine aldehyde as intermediate. This pathway is conserved in bacteria and plants, but shows divergence in the enzymes involved. Gram-negative bacteria, Gram-positive bacteria and higher plants all use a betaine aldehyde dehydrogenase (EC 1.2.1.8) to catalyze the conversion of betaine aldehyde to glycine betaine. The choline-to-betaine aldehyde reaction, however, is divergent: Gram-negative bacteria such as E. coli, Pseudomonas aeruginosa, and Synorhizobium meliloti utilize a choline dehydrogenase (EC 1.1.99.1) (see glycine betaine biosynthesis I (Gram-negative bacteria)), Gram-positive bacteria, such as Bacillus subtilis, use an alcohol dehydrogenase (EC 1.1.1.1) (see glycine betaine biosynthesis II (Gram-positive bacteria)), while high plants use a choline monooxygenase (EC 1.14.15.7) (this pathway). Certain Gram-positive bacteria, such as Arthrobacter pascens and Arthrobacter globiformis, as well as the fungus Cylindrocarpon didymun, use yet another enzyme to catalyze this conversion: they use a soluble choline oxidase that catalyzes both steps (see choline degradation II). There exists at least one more variation for the synthesis of glycine betaine, which is found in several halotolerant bacteria. The pathway was found in Halorhodospira halochloris (previously known as Ectothiorhodospira halochloris) and several other organisms, which synthesize glycine betaine from glycine through a series of methylation reactions [PMID 10896953] (see glycine betaine biosynthesis IV (from glycine)). However, since methylation reactions are among the most energy-consuming processes in nature (the regeneration of one active methyl group of S-adenosylmethionine costs the cell 12 ATP equivalents), it is not surprising that this pathway is less common. About this pathway Glycine betain biosynthesis in plants differs from that in bacteria and animal. Plants convert choline to betaine aldehyde by the activity of choline monooxygenase, a Rieske type iron-sulfur-containing enzyme, whereas bacteria and animals catalyze this reaction utilizing either choline dehydrogenase or choline oxidase. The two enzymes of this pathway have been characterized in plants including spinach and sugar beet. Arabidopsis is generally considered a non-glycine betaine accumulating plant [PMID 12192001], yet data suggests the endogenous glycine betaine level can be induced by cold acclimation and water stress [PMID 11378169].

Reaction steps:
1. choline + dioxygen + 2 reduced ferredoxin [iron-sulfur] cluster + 2 H+ => betaine aldehyde hydrate + H2O + 2 oxidized ferredoxin [iron-sulfur] cluster (EC 1.14.15.7; RXN1F-357)
   enzyme: choline monooxygenase, encoded by Zm00026ab276270
2. betaine aldehyde hydrate <=> betaine aldehyde + H2O (RXN-6268; spontaneous)
3. betaine aldehyde + NAD+ + H2O => 2 H+ + glycine betaine + NADH (EC 1.2.1.8; BADH-RXN)
   enzyme: betaine-aldehyde dehydrogenase, encoded by Zm00026ab041330, Zm00026ab107900, Zm00026ab130360, Zm00026ab180550, Zm00026ab401880, Zm00026ab427340

Genes (7): Zm00026ab276270, Zm00026ab041330, Zm00026ab107900, Zm00026ab130360, Zm00026ab180550, Zm00026ab401880, Zm00026ab427340
